Glycolate biosynthesis in Salinicola socius

Class: Organic acid metabolism. Proteins placed by automatic annotation (unreviewed entries).

Sub-pathway: glycolate from 2-phosphoglycolate
Step 1 of 1: phosphoglycolate phosphatase (EC 3.1.3.18). Genes: BTW07_15695 (A0A1Q8SP20)
  2-phosphoglycolate + H2O = glycolate + phosphate [RHEA:14369]
